Pantothenate and coenzyme A biosynthesis III

Organism: Cucumis sativus
Source: Plant Reactome R-CSA-1119394

Inferred computationally, by protein orthology, from the curated rice pathway; names of forms and residue numbers follow that pathway's proteins.

Parent pathway: Cofactor biosyntheses

Steps in order:

1. pantoyl lactone+beta-alanine->pantothenate
Reaction: pantoyl lactone + b-Ala -> PanK
Compartment: cytosol
Enzyme or catalyst: Homologues of pantoate--beta-alanine ligase (LOC_OS03G63490.1), pantoate-beta-alanine ligase activity (EC 6.3.2.1)
Where:
  pantoyl lactone = (R)-pantolactone
  b-Ala = beta-alanine zwitterion
  PanK = (R)-pantothenate
  Homologues of pantoate--beta-alanine ligase (LOC_OS03G63490.1) = any of Csa_6G409330, Csa_3G625640
Leads to: step 2

2. Pantothenate kinase
Reaction: PanK + ATP -> ADP + PPanK
Compartment: cytosol
Enzyme or catalyst: Pantothenate kinase.
Where:
  PPanK = (R)-4'-phosphonatopantothenate(3-)
  Pantothenate kinase. = any of LOC101221235, LOC101203117, LOC101207261
Follows, from another pathway: Pantoate--beta-alanine ligase (in Pantothenate biosynthesis I)

Genes (5): Csa_3G625640, Csa_6G409330, LOC101203117, LOC101207261, LOC101221235